Organism: Hornefia butyriciproducens. Proteins placed by automatic annotation (unreviewed entries).

Sub-pathway: phosphatidylglycerol from CDP-diacylglycerol
Step 1 of 2: CDP-diacylglycerol--glycerol-3-phosphate 1-phosphatidyltransferase (EC 2.7.8.5). Genes: pgsA (FYJ64_07095, A0A6L5Y6I7)
  a CDP-1,2-diacyl-sn-glycerol + sn-glycerol 3-phosphate = a 1,2-diacyl-sn-glycero-3-phospho-(1'-sn-glycero-3'-phosphate) + CMP + H(+) [RHEA:12593]

Pathway: phosphatidylglycerol biosynthesis (phospholipid metabolism) in Hornefia butyriciproducens.
